A KEGG organism pathway
Organism: Haemophilus ducreyi (Prokaryotes > Bacteria > other Gammaproteobacteria > Haemophilus)
Projected from a reference pathway through KEGG orthologs, so not all of it need apply to this organism.

Reactions:
* L-Tyrosine <=> 3-(4-Hydroxyphenyl)pyruvate. L-Tyrosine + 2-Oxoglutarate <=> 3-(4-Hydroxyphenyl)pyruvate + L-Glutamate (R00734, EC 2.6.1.1). Catalysed by aspartate aminotransferase: aspC (HD_1419).
* 4-Hydroxyphenylacetate => 3,4-Dihydroxyphenylacetate. 4-Hydroxyphenylacetate + Oxygen + NADH + H+ <=> 3,4-Dihydroxyphenylacetate + NAD+ + H2O (R02698, EC 1.14.14.9). Catalysed by flavin reductase (NADH): hpaC (HD_0987).
* 3-Hydroxyphenylacetate => 3,4-Dihydroxyphenylacetate. 3-Hydroxyphenylacetate + Oxygen + NADH + H+ <=> 3,4-Dihydroxyphenylacetate + NAD+ + H2O (R03299, EC 1.14.14.9). Catalysed by flavin reductase (NADH): hpaC.

This pathway is Tyrosine metabolism - Haemophilus ducreyi.
KEGG pathway hdu00350
Class: Metabolism > Amino acid metabolism
